Lipid metabolism > lipid degradation > fatty acid degradation > glyoxylate cycle > isocitrate lyase
Aegilops tauschii, MapMan bin assignment (PLAZA 5.0)

Identifier: 5.7.3.6.3
Parent bin: Lipid metabolism > lipid degradation > fatty acid degradation > glyoxylate cycle

Genes assigned to this bin (1):
- AET2Gv20465900
